Organism: Domibacillus mangrovi. Proteins placed by automatic annotation (unreviewed entries).

Sub-pathway: 4-methyl-5-(2-phosphoethyl)-thiazole from 5-(2-hydroxyethyl)-4-methylthiazole
Step 1 of 1: hydroxyethylthiazole kinase (EC 2.7.1.50). Genes: thiM (BLL40_06950, A0A1Q5P565)
  5-(2-hydroxyethyl)-4-methylthiazole + ATP = 4-methyl-5-(2-phosphooxyethyl)-thiazole + ADP + H(+) [RHEA:24212]

Sub-pathway: thiamine phosphate from 4-amino-2-methyl-5-diphosphomethylpyrimidine and 4-methyl-5-(2-phosphoethyl)-thiazole
Step 1 of 1: thiamine phosphate synthase (EC 2.5.1.3). Genes: thiE (BLL40_06940, A0A1Q5P4Y2)
  4-methyl-5-(2-phosphooxyethyl)-thiazole + 4-amino-2-methyl-5-(diphosphooxymethyl)pyrimidine + H(+) = thiamine phosphate + diphosphate [RHEA:22328]
  2-[(2R,5Z)-2-carboxy-4-methylthiazol-5(2H)-ylidene]ethyl phosphate + 4-amino-2-methyl-5-(diphosphooxymethyl)pyrimidine + 2 H(+) = thiamine phosphate + CO2 + diphosphate [RHEA:47844]
  2-(2-carboxy-4-methylthiazol-5-yl)ethyl phosphate + 4-amino-2-methyl-5-(diphosphooxymethyl)pyrimidine + 2 H(+) = thiamine phosphate + CO2 + diphosphate [RHEA:47848]

Not placed at a step:
Member: glycine oxidase (EC 1.4.3.19). Genes: BLL40_09805 (A0A1Q5P2Q5)
  glycine + O2 + H2O = glyoxylate + H2O2 + NH4(+) [RHEA:11532]
Member: tRNA uracil 4-sulfurtransferase (EC 2.8.1.4). Genes: thiI (BLL40_02660, A0A1Q5P7X1)
  [ThiI sulfur-carrier protein]-S-sulfanyl-L-cysteine + a uridine in tRNA + 2 reduced [2Fe-2S]-[ferredoxin] + ATP + H(+) = [ThiI sulfur-carrier protein]-L-cysteine + a 4-thiouridine in tRNA + 2 oxidized [2Fe-2S]-[ferredoxin] + AMP + diphosphate [RHEA:24176]
  [ThiS sulfur-carrier protein]-C-terminal Gly-Gly-AMP + S-sulfanyl-L-cysteinyl-[cysteine desulfurase] + AH2 = [ThiS sulfur-carrier protein]-C-terminal-Gly-aminoethanethioate + L-cysteinyl-[cysteine desulfurase] + A + AMP + 2 H(+) [RHEA:43340]
Member: phosphomethylpyrimidine synthase (EC 4.1.99.17). Genes: thiC (BLL40_13030, A0A1Q5P121)
  5-amino-1-(5-phospho-beta-D-ribosyl)imidazole + S-adenosyl-L-methionine = 4-amino-2-methyl-5-(phosphooxymethyl)pyrimidine + CO + 5'-deoxyadenosine + formate + L-methionine + 3 H(+) [RHEA:24840]
Member: thiazole synthase (EC 2.8.1.10). Genes: thiG (BLL40_09815, A0A1Q5P2S8)
  [ThiS sulfur-carrier protein]-C-terminal-Gly-aminoethanethioate + 2-iminoacetate + 1-deoxy-D-xylulose 5-phosphate = [ThiS sulfur-carrier protein]-C-terminal Gly-Gly + 2-[(2R,5Z)-2-carboxy-4-methylthiazol-5(2H)-ylidene]ethyl phosphate + 2 H2O + H(+) [RHEA:26297]
Member: aminopyrimidine aminohydrolase (EC 3.5.99.2). Genes: BLL40_12165 (A0A1Q5P1G2)
  4-amino-5-aminomethyl-2-methylpyrimidine + H2O = 4-amino-5-hydroxymethyl-2-methylpyrimidine + NH4(+) [RHEA:31799]
  thiamine + H2O = 5-(2-hydroxyethyl)-4-methylthiazole + 4-amino-5-hydroxymethyl-2-methylpyrimidine + H(+) [RHEA:17509]

Pathway: thiamine diphosphate biosynthesis (cofactor biosynthesis) in Domibacillus mangrovi.
